Organism: Helianthus annuus
Source: MapMan bin assignment (PLAZA 5.0)

NET-type nexus protein families (15):
HanXRQChr01g0006361, HanXRQChr08g0230281, HanXRQChr07g0204871, HanXRQChr03g0072561, HanXRQChr04g0111461, HanXRQChr07g0192981, HanXRQChr11g0338271, HanXRQChr01g0012991, HanXRQChr01g0002751, HanXRQChr09g0247271, HanXRQChr11g0330131, HanXRQChr10g0283281, HanXRQChr12g0369051, HanXRQChr11g0337361, HanXRQChr09g0259571

MapMan bin: Cytoskeleton organisation > microfilament network > actin-membrane compartment interaction
Identifier: 20.2.5
Parent bin: Cytoskeleton organisation > microfilament network
Child terms with annotated genes: Cytoskeleton organisation > microfilament network > actin-membrane compartment interaction > NET-type actin-membrane nexus protein families (15)
